Organism: Citrus sinensis
Source: PlantRegMap
Method: promoter scan with the factor's binding motif, no further support

Genes with the motif in their promoter (509):
orange1.1g035879m.g, orange1.1g040453m.g, orange1.1g044669m.g, orange1.1g044272m.g, orange1.1g039410m.g, orange1.1g021001m.g, orange1.1g036976m.g, orange1.1g041991m.g, orange1.1g042511m.g, orange1.1g025225m.g, orange1.1g047538m.g, orange1.1g003721m.g, orange1.1g026210m.g, orange1.1g014007m.g, orange1.1g024218m.g, orange1.1g004862m.g, orange1.1g037299m.g, orange1.1g044107m.g, orange1.1g048582m.g, orange1.1g019765m.g, orange1.1g034571m.g, orange1.1g016078m.g, orange1.1g033202m.g, orange1.1g016305m.g, orange1.1g007535m.g,
orange1.1g024934m.g, orange1.1g046003m.g, orange1.1g015428m.g, orange1.1g023965m.g, orange1.1g035813m.g, orange1.1g033124m.g, orange1.1g039797m.g, orange1.1g046725m.g, orange1.1g037152m.g, orange1.1g038179m.g, orange1.1g030068m.g, orange1.1g014638m.g, orange1.1g016105m.g, orange1.1g002582m.g, orange1.1g040737m.g, orange1.1g046338m.g, orange1.1g004720m.g, orange1.1g034887m.g, orange1.1g003465m.g, orange1.1g031484m.g, orange1.1g044066m.g, orange1.1g042146m.g, orange1.1g013717m.g, orange1.1g027933m.g, orange1.1g014312m.g,
orange1.1g045360m.g, orange1.1g040030m.g, orange1.1g036775m.g, orange1.1g025003m.g, orange1.1g026471m.g, orange1.1g037753m.g, orange1.1g006817m.g, orange1.1g019552m.g, orange1.1g023135m.g, orange1.1g001782m.g, orange1.1g001615m.g, orange1.1g040589m.g, orange1.1g022379m.g, orange1.1g044515m.g, orange1.1g015972m.g, orange1.1g039695m.g, orange1.1g026934m.g, orange1.1g041697m.g, orange1.1g044648m.g, orange1.1g038965m.g, orange1.1g003620m.g, orange1.1g039816m.g, orange1.1g012714m.g, orange1.1g038254m.g, orange1.1g040159m.g,
orange1.1g047926m.g, orange1.1g033770m.g, orange1.1g043106m.g, orange1.1g032000m.g, orange1.1g040627m.g, orange1.1g027426m.g, orange1.1g011644m.g, orange1.1g042331m.g, orange1.1g038100m.g, orange1.1g023360m.g, orange1.1g006968m.g, orange1.1g028809m.g, orange1.1g044039m.g, orange1.1g039214m.g, orange1.1g027729m.g, orange1.1g044512m.g, orange1.1g002807m.g, orange1.1g041333m.g, orange1.1g044012m.g, orange1.1g046123m.g, orange1.1g005195m.g, orange1.1g040426m.g, orange1.1g031402m.g, orange1.1g048500m.g, orange1.1g042179m.g,
orange1.1g008067m.g, orange1.1g036298m.g, orange1.1g022181m.g, orange1.1g044801m.g, orange1.1g025298m.g, orange1.1g005156m.g, orange1.1g012118m.g, orange1.1g022743m.g, orange1.1g026691m.g, orange1.1g031464m.g, orange1.1g039097m.g, orange1.1g047502m.g, orange1.1g023192m.g, orange1.1g021220m.g, orange1.1g008906m.g, orange1.1g046689m.g, orange1.1g026790m.g, orange1.1g000884m.g, orange1.1g028061m.g, orange1.1g043957m.g, orange1.1g041384m.g, orange1.1g019002m.g, orange1.1g014092m.g, orange1.1g044554m.g, orange1.1g015036m.g,
orange1.1g042500m.g, orange1.1g046158m.g, orange1.1g048087m.g, orange1.1g002746m.g, orange1.1g027726m.g, orange1.1g023805m.g, orange1.1g041985m.g, orange1.1g027395m.g, orange1.1g044485m.g, orange1.1g002158m.g, orange1.1g040599m.g, orange1.1g026806m.g, orange1.1g005525m.g, orange1.1g002238m.g, orange1.1g008592m.g, orange1.1g038727m.g, orange1.1g018177m.g, orange1.1g037607m.g, orange1.1g018904m.g, orange1.1g005003m.g, orange1.1g038006m.g, orange1.1g033382m.g, orange1.1g007864m.g, orange1.1g045400m.g, orange1.1g016414m.g,
orange1.1g038949m.g, orange1.1g047281m.g, orange1.1g030042m.g, orange1.1g005548m.g, orange1.1g044089m.g, orange1.1g048108m.g, orange1.1g006808m.g, orange1.1g047690m.g, orange1.1g035027m.g, orange1.1g039419m.g, orange1.1g017663m.g, orange1.1g025027m.g, orange1.1g007407m.g, orange1.1g028803m.g, orange1.1g045127m.g, orange1.1g004365m.g, orange1.1g039446m.g, orange1.1g043831m.g, orange1.1g041453m.g, orange1.1g014901m.g, orange1.1g027524m.g, orange1.1g038876m.g, orange1.1g033043m.g, orange1.1g040209m.g, orange1.1g044533m.g,
orange1.1g043931m.g, orange1.1g019887m.g, orange1.1g006317m.g, orange1.1g007124m.g, orange1.1g047719m.g, orange1.1g047792m.g, orange1.1g036085m.g, orange1.1g036786m.g, orange1.1g046942m.g, orange1.1g030421m.g, orange1.1g014525m.g, orange1.1g015096m.g, orange1.1g045973m.g, orange1.1g047239m.g, orange1.1g015775m.g, orange1.1g048346m.g, orange1.1g024714m.g, orange1.1g045126m.g, orange1.1g015994m.g, orange1.1g042593m.g, orange1.1g000838m.g, orange1.1g008650m.g, orange1.1g012335m.g, orange1.1g040287m.g, orange1.1g013291m.g,
orange1.1g039408m.g, orange1.1g036909m.g, orange1.1g028419m.g, orange1.1g034082m.g, orange1.1g041246m.g, orange1.1g033512m.g, orange1.1g003751m.g, orange1.1g043890m.g, orange1.1g035792m.g, orange1.1g037190m.g, orange1.1g016436m.g, orange1.1g047701m.g, orange1.1g012274m.g, orange1.1g038938m.g, orange1.1g024461m.g, orange1.1g014693m.g, orange1.1g000880m.g, orange1.1g001752m.g, orange1.1g020748m.g, orange1.1g026435m.g, orange1.1g041248m.g, orange1.1g021710m.g, orange1.1g039445m.g, orange1.1g025798m.g, orange1.1g039589m.g,
orange1.1g023992m.g, orange1.1g046888m.g, orange1.1g025233m.g, orange1.1g042489m.g, orange1.1g035928m.g, orange1.1g039672m.g, orange1.1g038815m.g, orange1.1g025640m.g, orange1.1g008293m.g, orange1.1g005734m.g, orange1.1g035773m.g, orange1.1g034102m.g, orange1.1g008680m.g, orange1.1g011935m.g, orange1.1g041414m.g, orange1.1g040099m.g, orange1.1g014721m.g, orange1.1g048348m.g, orange1.1g012663m.g, orange1.1g047020m.g, orange1.1g041209m.g, orange1.1g034756m.g, orange1.1g038436m.g, orange1.1g007517m.g, orange1.1g047918m.g,
orange1.1g015162m.g, orange1.1g046257m.g, orange1.1g042978m.g, orange1.1g022285m.g, orange1.1g006243m.g, orange1.1g040224m.g, orange1.1g046859m.g, orange1.1g024728m.g, orange1.1g040245m.g, orange1.1g048458m.g, orange1.1g007240m.g, orange1.1g035876m.g, orange1.1g037967m.g, orange1.1g001466m.g, orange1.1g034583m.g, orange1.1g040253m.g, orange1.1g045316m.g, orange1.1g040293m.g, orange1.1g043137m.g, orange1.1g000624m.g, orange1.1g041507m.g, orange1.1g001114m.g, orange1.1g036946m.g, orange1.1g043979m.g, orange1.1g045826m.g,
orange1.1g027114m.g, orange1.1g048419m.g, orange1.1g039481m.g, orange1.1g038588m.g, orange1.1g037989m.g, orange1.1g039029m.g, orange1.1g045008m.g, orange1.1g035293m.g, orange1.1g007852m.g, orange1.1g048467m.g, orange1.1g039329m.g, orange1.1g033744m.g, orange1.1g018804m.g, orange1.1g015181m.g, orange1.1g021626m.g, orange1.1g047622m.g, orange1.1g000452m.g, orange1.1g021420m.g, orange1.1g041250m.g, orange1.1g046390m.g, orange1.1g044705m.g, orange1.1g007691m.g, orange1.1g002068m.g, orange1.1g047404m.g, orange1.1g007293m.g,
orange1.1g022289m.g, orange1.1g033052m.g, orange1.1g040521m.g, orange1.1g040512m.g, orange1.1g047549m.g, orange1.1g048006m.g, orange1.1g039157m.g, orange1.1g037051m.g, orange1.1g045121m.g, orange1.1g002218m.g, orange1.1g014130m.g, orange1.1g029177m.g, orange1.1g047041m.g, orange1.1g026977m.g, orange1.1g045296m.g, orange1.1g012209m.g, orange1.1g033224m.g, orange1.1g038634m.g, orange1.1g009774m.g, orange1.1g003172m.g, orange1.1g023266m.g, orange1.1g023369m.g, orange1.1g039454m.g, orange1.1g006068m.g, orange1.1g039804m.g,
orange1.1g041817m.g, orange1.1g042808m.g, orange1.1g013546m.g, orange1.1g036631m.g, orange1.1g042950m.g, orange1.1g024017m.g, orange1.1g008307m.g, orange1.1g017009m.g, orange1.1g045131m.g, orange1.1g004424m.g, orange1.1g032228m.g, orange1.1g046808m.g, orange1.1g035399m.g, orange1.1g045642m.g, orange1.1g003266m.g, orange1.1g004286m.g, orange1.1g015435m.g, orange1.1g014650m.g, orange1.1g043828m.g, orange1.1g016643m.g, orange1.1g035036m.g, orange1.1g040632m.g, orange1.1g044824m.g, orange1.1g026001m.g, orange1.1g018201m.g,
orange1.1g022663m.g, orange1.1g039551m.g, orange1.1g000115m.g, orange1.1g048799m.g, orange1.1g025126m.g, orange1.1g021433m.g, orange1.1g045762m.g, orange1.1g042103m.g, orange1.1g037859m.g, orange1.1g026047m.g, orange1.1g031397m.g, orange1.1g017119m.g, orange1.1g035279m.g, orange1.1g043456m.g, orange1.1g037198m.g, orange1.1g048803m.g, orange1.1g044792m.g, orange1.1g019390m.g, orange1.1g024721m.g, orange1.1g046317m.g, orange1.1g045659m.g, orange1.1g044027m.g, orange1.1g043029m.g, orange1.1g043552m.g, orange1.1g018426m.g,
orange1.1g024174m.g, orange1.1g038450m.g, orange1.1g046062m.g, orange1.1g040753m.g, orange1.1g037578m.g, orange1.1g033123m.g, orange1.1g003355m.g, orange1.1g034980m.g, orange1.1g048761m.g, orange1.1g037074m.g, orange1.1g027826m.g, orange1.1g048701m.g, orange1.1g023627m.g, orange1.1g010805m.g, orange1.1g001804m.g, orange1.1g046940m.g, orange1.1g016205m.g, orange1.1g020718m.g, orange1.1g012275m.g, orange1.1g006917m.g, orange1.1g042578m.g, orange1.1g018298m.g, orange1.1g034533m.g, orange1.1g042290m.g, orange1.1g041899m.g,
orange1.1g033873m.g, orange1.1g034799m.g, orange1.1g045123m.g, orange1.1g047886m.g, orange1.1g039717m.g, orange1.1g033944m.g, orange1.1g033135m.g, orange1.1g012293m.g, orange1.1g043687m.g, orange1.1g022070m.g, orange1.1g041482m.g, orange1.1g047758m.g, orange1.1g044262m.g, orange1.1g046816m.g, orange1.1g011220m.g, orange1.1g025319m.g, orange1.1g044980m.g, orange1.1g041101m.g, orange1.1g040852m.g, orange1.1g009846m.g, orange1.1g046903m.g, orange1.1g046340m.g, orange1.1g042522m.g, orange1.1g035351m.g, orange1.1g010916m.g,
orange1.1g006510m.g, orange1.1g044790m.g, orange1.1g033914m.g, orange1.1g032756m.g, orange1.1g035013m.g, orange1.1g023278m.g, orange1.1g040489m.g, orange1.1g018965m.g, orange1.1g041836m.g, orange1.1g039945m.g, orange1.1g004453m.g, orange1.1g047339m.g, orange1.1g012295m.g, orange1.1g042220m.g, orange1.1g037591m.g, orange1.1g036857m.g, orange1.1g045475m.g, orange1.1g047598m.g, orange1.1g036059m.g, orange1.1g033425m.g, orange1.1g011248m.g, orange1.1g043754m.g, orange1.1g036136m.g, orange1.1g000999m.g, orange1.1g034961m.g,
orange1.1g029869m.g, orange1.1g034379m.g, orange1.1g002278m.g, orange1.1g035787m.g, orange1.1g024192m.g, orange1.1g042021m.g, orange1.1g013128m.g, orange1.1g029644m.g, orange1.1g038205m.g, orange1.1g032429m.g, orange1.1g040574m.g, orange1.1g042871m.g, orange1.1g009041m.g, orange1.1g030136m.g, orange1.1g034561m.g, orange1.1g028736m.g, orange1.1g019619m.g, orange1.1g038695m.g, orange1.1g005187m.g, orange1.1g036252m.g, orange1.1g039237m.g, orange1.1g037985m.g, orange1.1g005481m.g, orange1.1g036152m.g, orange1.1g027061m.g,
orange1.1g039347m.g, orange1.1g000659m.g, orange1.1g010627m.g, orange1.1g039694m.g, orange1.1g039095m.g, orange1.1g008792m.g, orange1.1g043155m.g, orange1.1g014371m.g, orange1.1g033386m.g, orange1.1g020841m.g, orange1.1g045934m.g, orange1.1g041023m.g, orange1.1g013774m.g, orange1.1g043278m.g, orange1.1g036518m.g, orange1.1g043530m.g, orange1.1g028463m.g, orange1.1g021208m.g, orange1.1g048104m.g, orange1.1g028306m.g, orange1.1g028213m.g, orange1.1g027418m.g, orange1.1g031176m.g, orange1.1g016149m.g, orange1.1g003365m.g,
orange1.1g004291m.g, orange1.1g002044m.g, orange1.1g003623m.g, orange1.1g043869m.g, orange1.1g040911m.g, orange1.1g046751m.g, orange1.1g002071m.g, orange1.1g019223m.g, orange1.1g015489m.g

Regulon: orange1.1g014130m.g targets
